IMP biosynthesis via de novo pathway in Ureibacillus endophyticus

Class: Purine metabolism. Proteins placed by automatic annotation (unreviewed entries).

Sub-pathway: IMP from 5-formamido-1-(5-phospho-D-ribosyl)imidazole-4-carboxamide
Step 1 of 1: IMP cyclohydrolase (EC 3.5.4.10); phosphoribosylaminoimidazolecarboxamide formyltransferase (EC 2.1.2.3). Genes: purH (D8M03_10015, A0A494Z332)
  IMP + H2O = 5-formamido-1-(5-phospho-D-ribosyl)imidazole-4-carboxamide [RHEA:18445]
  (6R)-10-formyltetrahydrofolate + 5-amino-1-(5-phospho-beta-D-ribosyl)imidazole-4-carboxamide = 5-formamido-1-(5-phospho-D-ribosyl)imidazole-4-carboxamide + (6S)-5,6,7,8-tetrahydrofolate [RHEA:22192]

Sub-pathway: N(1)-(5-phospho-D-ribosyl)glycinamide from 5-phospho-alpha-D-ribose 1-diphosphate
Step 1 of 2: amidophosphoribosyltransferase (EC 2.4.2.14). Genes: purF (D8M03_10030, A0A494Z1R7)
  5-phospho-beta-D-ribosylamine + L-glutamate + diphosphate = 5-phospho-alpha-D-ribose 1-diphosphate + L-glutamine + H2O [RHEA:14905]
Step 2 of 2: phosphoribosylamine--glycine ligase (EC 6.3.4.13). Genes: purD (D8M03_10010, A0A494Z294)
  5-phospho-beta-D-ribosylamine + glycine + ATP = N(1)-(5-phospho-beta-D-ribosyl)glycinamide + ADP + phosphate + H(+) [RHEA:17453]

Sub-pathway: N(2)-formyl-N(1)-(5-phospho-D-ribosyl)glycinamide from N(1)-(5-phospho-D-ribosyl)glycinamide (10-formyl THF route)
Step 1 of 1: phosphoribosylglycinamide formyltransferase 1 (EC 2.1.2.2). Genes: purN (D8M03_10020, A0A494Z1M4)
  N(1)-(5-phospho-beta-D-ribosyl)glycinamide + (6R)-10-formyltetrahydrofolate = N(2)-formyl-N(1)-(5-phospho-beta-D-ribosyl)glycinamide + (6S)-5,6,7,8-tetrahydrofolate + H(+) [RHEA:15053]

Sub-pathway: 5-amino-1-(5-phospho-D-ribosyl)imidazole from N(2)-formyl-N(1)-(5-phospho-D-ribosyl)glycinamide
Step 1 of 2: phosphoribosylformylglycinamidine synthase (EC 6.3.5.3). Genes: purL (D8M03_10035, A0A494Z1S3), purS (D8M03_10045, A0A494Z1T2)
  N(2)-formyl-N(1)-(5-phospho-beta-D-ribosyl)glycinamide + L-glutamine + ATP + H2O = 2-formamido-N(1)-(5-O-phospho-beta-D-ribosyl)acetamidine + L-glutamate + ADP + phosphate + H(+) [RHEA:17129]
Step 1 of 2: phosphoribosylformylglycinamidine synthase (EC 6.3.5.3); glutaminase (EC 3.5.1.2). Genes: purQ (D8M03_10040, A0A494Z1L8)
  N(2)-formyl-N(1)-(5-phospho-beta-D-ribosyl)glycinamide + L-glutamine + ATP + H2O = 2-formamido-N(1)-(5-O-phospho-beta-D-ribosyl)acetamidine + L-glutamate + ADP + phosphate + H(+) [RHEA:17129]
  L-glutamine + H2O = L-glutamate + NH4(+) [RHEA:15889]
Step 2 of 2: phosphoribosylformylglycinamidine cyclo-ligase (EC 6.3.3.1). Genes: purM (D8M03_10025, A0A494Z202)
  2-formamido-N(1)-(5-O-phospho-beta-D-ribosyl)acetamidine + ATP = 5-amino-1-(5-phospho-beta-D-ribosyl)imidazole + ADP + phosphate + H(+) [RHEA:23032]

Sub-pathway: 5-amino-1-(5-phospho-D-ribosyl)imidazole-4-carboxylate from 5-amino-1-(5-phospho-D-ribosyl)imidazole (N5-CAIR route)
Step 1 of 2: 5-(carboxyamino)imidazole ribonucleotide synthase (EC 6.3.4.18). Genes: purK (D8M03_10060, A0A494Z2A5)
  5-amino-1-(5-phospho-beta-D-ribosyl)imidazole + hydrogencarbonate + ATP = 5-carboxyamino-1-(5-phospho-D-ribosyl)imidazole + ADP + phosphate + 2 H(+) [RHEA:19317]
Step 2 of 2: 5-(carboxyamino)imidazole ribonucleotide mutase (EC 5.4.99.18). Genes: purE (D8M03_10065, A0A494Z343)
  5-carboxyamino-1-(5-phospho-D-ribosyl)imidazole + H(+) = 5-amino-1-(5-phospho-D-ribosyl)imidazole-4-carboxylate [RHEA:13193]

Sub-pathway: 5-amino-1-(5-phospho-D-ribosyl)imidazole-4-carboxamide from 5-amino-1-(5-phospho-D-ribosyl)imidazole-4-carboxylate
Step 1 of 2: phosphoribosylaminoimidazolesuccinocarboxamide synthase (EC 6.3.2.6). Genes: D8M03_10865 (A0A494Z0J3), purC (D8M03_10050, A0A494Z1W7)
  5-amino-1-(5-phospho-D-ribosyl)imidazole-4-carboxylate + L-aspartate + ATP = (2S)-2-[5-amino-1-(5-phospho-beta-D-ribosyl)imidazole-4-carboxamido]succinate + ADP + phosphate + 2 H(+) [RHEA:22628]
Step 2 of 2: adenylosuccinate lyase (EC 4.3.2.2). Genes: purB (D8M03_10055, A0A494Z1S5)
  N(6)-(1,2-dicarboxyethyl)-AMP = fumarate + AMP [RHEA:16853]
  (2S)-2-[5-amino-1-(5-phospho-beta-D-ribosyl)imidazole-4-carboxamido]succinate = 5-amino-1-(5-phospho-beta-D-ribosyl)imidazole-4-carboxamide + fumarate [RHEA:23920]

Sub-pathway: formate from 10-formyl-5,6,7,8-tetrahydrofolate
Step 1 of 1: formyltetrahydrofolate deformylase (EC 3.5.1.10). Genes: purU (D8M03_05165, A0A494Z755)
  (6R)-10-formyltetrahydrofolate + H2O = (6S)-5,6,7,8-tetrahydrofolate + formate + H(+) [RHEA:19833]
